Organism: Rattus norvegicus (translated from human by orthology)

Regulation collected from pathway and interaction resources:
Binding partners, no direction known: A0A0G2K0E4 [HPRD, SPIKE; PMID 16189514, 16713569]; A0A8I5ZSP3 [HPRD, SPIKE; PMID 16189514]; A0A8I6GAS1 [HPRD, SPIKE; PMID 16189514, 16713569]; A6HIY5 [HPRD, SPIKE; PMID 16189514, 16713569]; A6ISX9 [HPRD, SPIKE; PMID 16189514, 15778465]; Dynll2 [HPRD, SPIKE; PMID 16189514]; ENSRNOG00000068861 [HPRD, SPIKE; PMID 16189514, 16713569]; Mdfi [HPRD, SPIKE; PMID 16189514, 16713569]; Sfnl1 [HPRD, SPIKE; PMID 16189514, 15778465]; Spry2 [HPRD, SPIKE; PMID 16189514]; Trip13 [HPRD, SPIKE; PMID 16189514]

Target: Gprin2
Identifier: D3ZH78